# Cell cycle organisation > organellar DNA replication > DNA gyrase complex > subunit B

Organism: Daucus carota
Source: MapMan bin assignment (PLAZA 5.0)

Genes assigned to this bin (1):
- DCAR_020575

Identifier: 13.5.3.2
Parent bin: Cell cycle organisation > organellar DNA replication > DNA gyrase complex
